Plant reproduction > flowering > autonomous floral-promotion pathway > flowering time factor (FLK)
Arabidopsis thaliana, MapMan bin assignment (MapMan store resource 532)

Identifier: 28.1.2.2
Parent bin: Plant reproduction > flowering > autonomous floral-promotion pathway

Genes assigned to this bin (1):
- FLK (RNA-binding KH domain-containing protein)
